Pathway: Motor proteins - Aedes albopictus (Asian tiger mosquito)
KEGG pathway aalb04814
Organism: Aedes albopictus (Asian tiger mosquito) (Eukaryotes > Animals > Insects > Diptera)
The steps and any description are KEGG's general ones. This genome's genes are matched to them by orthology.
Class: Cellular Processes > Cell motility

Genes:
- Dhc64C (109425042): dynein heavy chain, cytoplasmic isoform X1 [K10413]
- btv (109397027): cytoplasmic dynein 2 heavy chain 1 [K10414]
- sw (109431484): cytoplasmic dynein 1 intermediate chain-like isoform X1 [K10415]
- 109422006: cytoplasmic dynein 1 light intermediate chain 1 [K10416]
- 115256723: cytoplasmic dynein 1 light intermediate chain 1-like [K10416]
- 115256872: cytoplasmic dynein 1 light intermediate chain 1-like [K10416]
- 109401356: LOW QUALITY PROTEIN: cytoplasmic dynein 2 light intermediate chain 1-like [K10417]
- 115257191: cytoplasmic dynein 2 light intermediate chain 1-like [K10417]
- 109416410: dynein light chain 1, cytoplasmic isoform X1 [K10418]
- 109424015: dynein light chain 1, cytoplasmic isoform X1 [K10418]
- robl (109426199): dynein light chain roadblock-type 2 [K10419]
- 115254084: dynein light chain roadblock-type 2-like [K10419]
- 115262178: dynein light chain roadblock-type 2-like [K10419]
- 109422756: dynein light chain Tctex-type isoform X1 [K10420]
- Dlc90F (109431878): dynein light chain Tctex-type isoform X1 [K10420]
- Dhc98D (109398557): LOW QUALITY PROTEIN: dynein heavy chain 10, axonemal-like [K10408]
- 109400255: dynein beta chain, ciliary-like isoform X1 [K10408]
- Dhc1 (109405027): LOW QUALITY PROTEIN: dynein heavy chain 5, axonemal-like [K10408]
- Dhc93AB (109406499): LOW QUALITY PROTEIN: dynein beta chain, ciliary-like [K10408]
- kl-3 (109409127): dynein heavy chain 8, axonemal [K10408]
- 109411049: dynein beta chain, ciliary-like [K10408]
- 109411052: LOW QUALITY PROTEIN: dynein heavy chain 10, axonemal-like [K10408]
- Dhc36C (109420662): LOW QUALITY PROTEIN: dynein heavy chain 7, axonemal [K10408]
- Dhc62B (109424679): LOW QUALITY PROTEIN: dynein heavy chain 12, axonemal [K10408]
- Dnah3 (109425049): dynein heavy chain 3, axonemal isoform X2 [K10408]
- Dhc16F (109433418): dynein heavy chain 6, axonemal [K10408]
- 109412669: dynein intermediate chain 2, ciliary-like isoform X1 [K10409]
- 115253569: dynein intermediate chain 2, ciliary-like isoform X1 [K10409]
- 109431973: dynein intermediate chain 3, ciliary-like [K11143]
- Dnai2 (115264574): LOW QUALITY PROTEIN: dynein intermediate chain 3, ciliary-like [K11143]
- mmm (109412170): LOW QUALITY PROTEIN: WD repeat-containing protein 63 [K24722]
- 109398050: LOW QUALITY PROTEIN: WD repeat-containing protein 78-like [K24723]
- 115255812: WD repeat-containing protein 78-like [K24723]
- Dnali1 (109401051): putative inner dynein arm light chain, axonemal [K10410]
- 115259429: putative inner dynein arm light chain, axonemal [K10410]
- 109403859: dynein light chain 1, axonemal-like [K10411]
- 109414237: dynein light chain 1, axonemal-like [K10411]
- 115268555: dynein light chain 1, axonemal-like [K10411]
- 109417617: dynein light chain 4, axonemal [K10412]
- DCTN1-p150 (109413677): LOW QUALITY PROTEIN: dynactin subunit 1 [K04648]
- 109408610: LOW QUALITY PROTEIN: dynactin subunit 2 [K10424]
- DCTN2-p50 (109421945): dynactin subunit 2 [K10424]
- DCTN3-p24 (109400877): uncharacterized protein LOC109400877 [K10425]
- 109416762: uncharacterized protein LOC109416762 [K10425]
- 109397813: dynactin subunit 4-like [K10426]
- 109405355: dynactin subunit 4-like [K10426]
- DCTN4-p62 (115255638): dynactin subunit 4-like [K10426]
- DCTN5-p25 (109622894): dynactin subunit 5 [K10427]
- 115258548: dynactin subunit 5-like [K10427]
- 109414000: dynactin subunit 6-like [K10428]
- DCTN6-p27 (115268536): dynactin subunit 6-like [K10428]
- Arp10 (109425733): actin-related protein 10-like [K16576]
- cpa (109399409): F-actin-capping protein subunit alpha [K10364]
- cpb (109421343): F-actin-capping protein subunit beta [K10365]
- 109432551: F-actin-capping protein subunit beta [K10365]
- 109415714: bicaudal D-related protein homolog isoform X2 [K16756]
- 109429497: bicaudal D-related protein homolog isoform X2 [K16756]
- hook (109433087): protein hook isoform X1 [K16536]
- 109402175: LOW QUALITY PROTEIN: tubulin alpha-2 chain [K07374]
- 109403768: tubulin alpha-8 chain [K07374]
- 109403788: tubulin alpha-8 chain [K07374]
- 109413231: tubulin alpha-2 chain [K07374]
- 109416934: tubulin alpha-8 chain [K07374]
- 109416935: tubulin alpha-8 chain [K07374]
- 109418556: tubulin alpha-1 chain [K07374]
- 109422743: tubulin alpha-1 chain-like [K07374]
- 109424041: LOW QUALITY PROTEIN: tubulin alpha-4 chain [K07374]
- 109426232: LOW QUALITY PROTEIN: tubulin alpha-4 chain [K07374]
- 115253772: tubulin alpha-8 chain-like [K07374]
- 115254157: tubulin alpha-4 chain-like [K07374]
- 115257374: tubulin alpha-1 chain [K07374]
- 115261630: tubulin alpha-8 chain-like [K07374]
- 115267163: tubulin alpha-2 chain [K07374]
- 109414298: tubulin beta chain-like [K07375]
- 109414592: tubulin beta chain-like [K07375]
- 109422250: tubulin beta-3 chain [K07375]
- 109422254: tubulin beta-1 chain [K07375]
- 109424852: tubulin beta chain-like [K07375]
- 109621769: tubulin beta-1 chain [K07375]
- 109621770: tubulin beta-3 chain [K07375]
- 115264211: tubulin beta chain-like [K07375]
- 115264212: tubulin beta chain-like isoform X1 [K07375]
- 115264706: tubulin beta-3 chain [K07375]
- 109428712: tubulin gamma-1 chain [K10389]
- Khc (109410340): kinesin heavy chain isoform X2 [K10396; EC 5.6.1.3]
- 109408219: kinesin light chain [K10407]
- Klc (109411157): LOW QUALITY PROTEIN: kinesin light chain-like [K10407]
- 115255571: kinesin light chain-like [K10407]
- 115266592: kinesin light chain-like [K10407]
- 109403310: LOW QUALITY PROTEIN: kinesin-like protein KIF3A [K10394]
- Klp64D (109413060): kinesin-like protein KIF3A [K10394]
- 109408980: LOW QUALITY PROTEIN: kinesin-like protein Klp68D [K20196]
- Klp68D (115267896): kinesin-like protein Klp68D isoform X1 [K20196]
- Kap3 (109415199): kinesin-associated protein 3 [K25388]
- 109416866: LOW QUALITY PROTEIN: kinesin-like protein KIF17 [K20198]
- Kif3C (109623092): kinesin-like protein KIF17 [K20198]
- 109414790: kinesin-like protein unc-104 isoform X1 [K10392]
- unc-104 (109418655): kinesin-like protein unc-104 isoform X1 [K10392]
- 109402703: myb-like protein AA [K17914]
- Khc-73 (109408687): kinesin-like protein KIF13A isoform X1 [K17914]
- 109414208: uncharacterized protein LOC109414208 [K17914]
- neb (109421432): kinesin-like protein KIF14 [K17915]
- 109432527: kinesin-like protein KIF14 [K17915]
- 109399840: LOW QUALITY PROTEIN: kinesin-like protein Klp98A [K17916]
- 109425277: kinesin-like protein Klp98A isoform X1 [K17916]
- 115267050: kinesin-like protein Klp98A isoform X1 [K17916]
- 109398767: chromosome-associated kinesin KIF4A [K10395]
- Klp31E (109408110): kinesin-like protein KIF21B isoform X1 [K24185]
- Klp61F (109409585): LOW QUALITY PROTEIN: kinesin-like protein Klp61F [K10398]
- 109622562: kinesin-like protein Klp61F [K10398]
- sub (109403803): kinesin-like protein subito isoform X1 [K10402]
- pav (109410372): LOW QUALITY PROTEIN: kinesin-like protein KIF23 [K17387]
- 109621707: kinesin-like protein KIF23 [K17387]
- cmet (109400725): LOW QUALITY PROTEIN: kinesin-like protein KIN-7O [K11498]
- 115270026: kinesin-like protein KIN-7O isoform X1 [K11498]
- 109405145: kinesin-like protein KIF18A isoform X1 [K10401]
- Klp67A (109408030): kinesin-like protein KIF18A isoform X1 [K10401]
- Kif19A (109405387): kinesin-like protein KIF19 isoform X1 [K26157]
- 109419910: kinesin-like protein GA13060 isoform X1 [K10404]
- Klp54D (109401674): LOW QUALITY PROTEIN: kinesin-like protein KIF12 [K10399]
- 109420331: kinesin-like protein KIF12 isoform X1 [K10399]
- 109402217: LOW QUALITY PROTEIN: kinesin-like protein Klp10A [K10393]
- 109412996: kinesin-like protein Klp10A isoform X1 [K10393]
- 109402835: protein claret segregational-like [K10405; EC 5.6.1.4]
- 109422590: LOW QUALITY PROTEIN: protein claret segregational [K10405; EC 5.6.1.4]
- 109397097: LOW QUALITY PROTEIN: unconventional myosin IC-like [K10356]
- Myo95E (109399965): LOW QUALITY PROTEIN: unconventional myosin-Ib [K10356]
- Myo61F (109409839): unconventional myosin IC-like [K10356]
- Myo31DF (109425117): LOW QUALITY PROTEIN: unconventional myosin ID-like [K10356]
- 109429380: unconventional myosin ID [K10356]
- 109431038: LOW QUALITY PROTEIN: myosin-IIIa-like [K08834; EC 2.7.11.1]
- 109432976: LOW QUALITY PROTEIN: myosin-IIIb-like [K08834; EC 2.7.11.1]
- ninaC (109621667): neither inactivation nor afterpotential protein C-like [K08834; EC 2.7.11.1]
- didum (109418067): unconventional myosin-Va isoform X2 [K10357]
- jar (109402216): myosin heavy chain 95F-like isoform X1 [K10358]
- 109419943: myosin-VIIa-like isoform X1 [K10359]
- 109420739: myosin-VIIa-like [K10359]
- ck (109421651): myosin-VIIa [K10359]
- 109411303: LOW QUALITY PROTEIN: unconventional myosin-IXb [K10360]
- Myo10A (109414978): LOW QUALITY PROTEIN: unconventional myosin-XV-like [K10361]
- 115266617: unconventional myosin-XV-like [K10361]
- 109402113: myosin heavy chain, muscle-like [K17751]
- 109412105: myosin heavy chain, muscle-like [K17751]
- Mhc (109429391): LOW QUALITY PROTEIN: myosin heavy chain, muscle-like [K17751]
- 109430926: myosin heavy chain, muscle-like [K17751]
- zip (109406436): myosin heavy chain, non-muscle isoform X1 [K10352]
- Mlc-c (109429439): myosin-2 essential light chain isoform X1 [K12751]
- sqh (109422051): myosin regulatory light chain sqh [K12757]
- 109397804: actin-5C [K05692]
- 109401543: actin-1-like [K05692]
- 109401546: actin-1 [K05692]
- 109401547: actin, indirect flight muscle isoform X1 [K05692]
- 109401551: actin, muscle-type A2-like [K05692]
- 109404004: actin-87E [K05692]
- 109405344: actin-5C [K05692]
- 109408752: actin, muscle-type A2-like [K05692]
- 109412623: actin-1-like [K05692]
- 109412625: actin, indirect flight muscle-like isoform X1 [K05692]
- 109412626: actin-1 [K05692]
- 109426671: LOW QUALITY PROTEIN: actin, muscle [K05692]
- 109432056: actin-87E [K05692]
- 109432057: actin-87E-like [K05692]
- 109432714: actin, muscle-type A2-like [K05692]
- 115253654: actin-5C [K05692]
- 115264648: actin, indirect flight muscle-like isoform X1 [K05692]
- 115264649: actin-1-like [K05692]
- 115264650: actin-1 [K05692]
- 115264653: actin-1-like [K05692]
- 115264654: actin, muscle-type A2-like [K05692]
- 115264655: actin, muscle-type A2-like [K05692]
- 115267287: actin, muscle [K05692]
- 115269457: actin-1 [K05692]
- 109404045: actin-like [K10355]
- 109432070: actin-like [K10355]
- TpnT (109432137): troponin T, skeletal muscle isoform X1 [K12046]
- 109427533: troponin I isoform X3 [K12044]
- wupA (115253670): troponin I-like isoform X1 [K12044]
- 109404402: tropomyosin-2 isoform X1 [K10373]
- 109404419: tropomyosin-1 [K10373]
- Tm2 (109431898): tropomyosin-1 [K10373]
- Tm1 (109431900): tropomyosin-2 isoform X1 [K10373]
- 115266074: tropomyosin-1 [K10373]
- 115266086: tropomyosin-2 isoform X1 [K10373]
